# GABAergic synapse - Trichechus manatus latirostris (Florida manatee)
KEGG pathway tmu04727
Organism: Trichechus manatus latirostris (Florida manatee) (Eukaryotes > Animals > Mammals > other Eutheria)
Projected from a reference pathway through KEGG orthologs, so not all of it need apply to this organism.
Class: Organismal Systems > Nervous system

## Interactions and regulation (reference wiring, genes placed by orthology)
  TRAK2 binds GABRA1 group (GABRA1, GABRA6, GABRA2, GABRA5, GABRA4, GABRA3, GABRB2, GABRB3, GABRB1, GABRD, GABRE, GABRG1, GABRG3, GABRG2, GABRP, GABRQ).
  GABRA1 group binds PLCL1.
  GABRA1 group binds HAP1.
  GABARAPL1/GABARAPL2/GABARAP binds GABRA1 group.
  GABRA1 group binds NSF.
  4-Aminobutanoate activates GABBR1/GABBR2, GABRA1 group and GABRR2/GABRR1.
  GABBR1/GABBR2 activates GNAI2 group (GNAI2, GNAI1, GNAI3, GNAO1, GNB1, GNB2, GNB3, GNB4, GNB5, GNG2, GNG3, GNG4, GNG5, GNG7, GNG8, GNG10, GNG11, GNG12, GNG14, GNG13, GNGT1, GNGT2).
  GNAI2 group inhibits ADCY1 group (ADCY1, ADCY2, ADCY3, ADCY4, ADCY5, ADCY6, ADCY7, ADCY8, ADCY9) and CACNA1A/CACNA1B.
  ADCY1 group activates 3',5'-Cyclic AMP.
  3',5'-Cyclic AMP activates PRKACB/PRKACA.
  GABRA1 group binds GPHN.
  GNAI2 group activates KCNJ6.
  GNAI2 group inhibits CACNA1A group (CACNA1A, CACNA1B, CACNA1C, CACNA1D, CACNA1F, CACNA1S).

## Genes
  GLS2 (101347685): glutaminase liver isoform, mitochondrial isoform X1 [K01425; EC 3.5.1.2]
  GAD2 (101343351): glutamate decarboxylase 2 [K01580; EC 4.1.1.15]
  GAD1 (101347498): glutamate decarboxylase 1 isoform X1 [K01580; EC 4.1.1.15]
  GLUL (101357360): glutamine synthetase [K01915; EC 6.3.1.2]
  PRKCA (101348250): protein kinase C alpha type isoform X2 [K02677; EC 2.7.11.13]
  CACNA1A (101341628): voltage-dependent P/Q-type calcium channel subunit alpha-1A [K04344]
  PRKACB (101342638): cAMP-dependent protein kinase catalytic subunit beta isoform X1 [K04345; EC 2.7.11.11]
  PRKACA (101348995): cAMP-dependent protein kinase catalytic subunit alpha [K04345; EC 2.7.11.11]
  GNG12 (101351188): guanine nucleotide-binding protein G(I)/G(S)/G(O) subunit gamma-12 [K04347]
  GNG14 (111819060): putative guanine nucleotide-binding protein G(I)/G(S)/G(O) subunit gamma-14 [K04347]
  GNAO1 (101357613): guanine nucleotide-binding protein G(o) subunit alpha isoform X1 [K04534]
  GNB1 (101350742): guanine nucleotide-binding protein G(I)/G(S)/G(T) subunit beta-1 [K04536]
  GNB2 (101345319): guanine nucleotide-binding protein G(I)/G(S)/G(T) subunit beta-2 [K04537]
  GNB4 (101348280): guanine nucleotide-binding protein subunit beta-4 [K04538]
  GNB5 (101341327): guanine nucleotide-binding protein subunit beta-5 [K04539]
  GNG3 (101342107): guanine nucleotide-binding protein G(I)/G(S)/G(O) subunit gamma-3 [K04540]
  GNG4 (101357541): guanine nucleotide-binding protein G(I)/G(S)/G(O) subunit gamma-4 [K04541]
  GNG5 (101345326): guanine nucleotide-binding protein G(I)/G(S)/G(O) subunit gamma-5 [K04542]
  GNG7 (101347845): guanine nucleotide-binding protein G(I)/G(S)/G(O) subunit gamma-7 isoform X2 [K04543]
  GNG8 (111821467): guanine nucleotide-binding protein G(I)/G(S)/G(O) subunit gamma-8 [K04544]
  GNG10 (111819711): guanine nucleotide-binding protein G(I)/G(S)/G(O) subunit gamma-10 [K04545]
  GNG11 (101341777): guanine nucleotide-binding protein G(I)/G(S)/G(O) subunit gamma-11 [K04546]
  GNG13 (101351136): guanine nucleotide-binding protein G(I)/G(S)/G(O) subunit gamma-13 [K04547]
  GNGT1 (101342034): guanine nucleotide-binding protein G(T) subunit gamma-T1 [K04548]
  GNGT2 (101360148): guanine nucleotide-binding protein G(I)/G(S)/G(O) subunit gamma-T2 [K04549]
  GABBR1 (101350753): gamma-aminobutyric acid type B receptor subunit 1 [K04615]
  GABBR2 (101360475): gamma-aminobutyric acid type B receptor subunit 2 [K04615]
  GNAI2 (101341952): guanine nucleotide-binding protein G(i) subunit alpha-2 isoform X1 [K04630]
  GNAI1 (101343271): guanine nucleotide-binding protein G(i) subunit alpha-1 [K04630]
  GNAI3 (101346092): guanine nucleotide-binding protein G(k) subunit alpha [K04630]
  HAP1 (101355929): LOW QUALITY PROTEIN: huntingtin-associated protein 1 [K04647]
  CACNA1B (101351661): voltage-dependent N-type calcium channel subunit alpha-1B [K04849]
  CACNA1C (101360945): voltage-dependent L-type calcium channel subunit alpha-1C isoform X1 [K04850]
  CACNA1D (101357085): voltage-dependent L-type calcium channel subunit alpha-1D isoform X1 [K04851]
  CACNA1F (101340818): voltage-dependent L-type calcium channel subunit alpha-1F isoform X1 [K04853]
  CACNA1S (101343945): voltage-dependent L-type calcium channel subunit alpha-1S [K04857]
  KCNJ6 (101359245): G protein-activated inward rectifier potassium channel 2 [K05000]
  SLC6A1 (101354376): sodium- and chloride-dependent GABA transporter 1 isoform X1 [K05034]
  SLC6A11 (101354126): sodium- and chloride-dependent GABA transporter 3 [K05044]
  SLC6A12 (101356234): sodium- and chloride-dependent betaine transporter [K05045]
  SLC6A13 (101356477): sodium- and chloride-dependent GABA transporter 2 isoform X1 [K05046]
  GABRA1 (101340427): gamma-aminobutyric acid receptor subunit alpha-1 [K05175]
  GABRA6 (101341047): gamma-aminobutyric acid receptor subunit alpha-6 [K05175]
  GABRA2 (101341127): gamma-aminobutyric acid receptor subunit alpha-2 isoform X2 [K05175]
  GABRA5 (101345696): gamma-aminobutyric acid receptor subunit alpha-5 [K05175]
  GABRA4 (101353118): gamma-aminobutyric acid receptor subunit alpha-4 isoform X1 [K05175]
  GABRA3 (101357014): gamma-aminobutyric acid receptor subunit alpha-3 [K05175]
  GABRB2 (101341299): gamma-aminobutyric acid receptor subunit beta-2 isoform X1 [K05181]
  GABRB3 (101345955): gamma-aminobutyric acid receptor subunit beta-3 isoform X1 [K05181]
  GABRB1 (101352857): gamma-aminobutyric acid receptor subunit beta-1 [K05181]
  GABRD (101350488): gamma-aminobutyric acid receptor subunit delta [K05184]
  GABRE (101358813): gamma-aminobutyric acid receptor subunit epsilon [K05185]
  GABRG1 (101340674): gamma-aminobutyric acid receptor subunit gamma-1 [K05186]
  GABRG3 (101345191): gamma-aminobutyric acid receptor subunit gamma-3 [K05186]
  GABRG2 (101361839): gamma-aminobutyric acid receptor subunit gamma-2 isoform X1 [K05186]
  GABRP (101356184): gamma-aminobutyric acid receptor subunit pi isoform X1 [K05189]
  GABRR2 (101349332): gamma-aminobutyric acid receptor subunit rho-2 [K05190]
  GABRR1 (101349588): gamma-aminobutyric acid receptor subunit rho-1 isoform X3 [K05190]
  GABRQ (101359083): gamma-aminobutyric acid receptor subunit theta [K05192]
  SRC (101342555): proto-oncogene tyrosine-protein kinase Src [K05704; EC 2.7.10.2]
  NSF (101341642): vesicle-fusing ATPase isoform X2 [K06027; EC 3.6.4.6]
  GNB3 (101355136): guanine nucleotide-binding protein G(I)/G(S)/G(T) subunit beta-3 [K07825]
  GNG2 (101352593): guanine nucleotide-binding protein G(I)/G(S)/G(O) subunit gamma-2 isoform X1 [K07826]
  ADCY1 (101354868): adenylate cyclase 1 [K08041; EC 4.6.1.1]
  ADCY2 (101360334): adenylate cyclase 2 [K08042; EC 4.6.1.1]
  ADCY3 (101349290): adenylate cyclase 3 [K08043; EC 4.6.1.1]
  ADCY4 (101350438): adenylate cyclase 4 [K08044; EC 4.6.1.1]
  ADCY5 (101346041): adenylate cyclase 5 [K08045; EC 4.6.1.1]
  ADCY6 (101349243): adenylate cyclase 6 [K08046; EC 4.6.1.1]
  ADCY7 (101341715): adenylate cyclase 7 [K08047; EC 4.6.1.1]
  ADCY8 (101350704): adenylate cyclase 8 [K08048; EC 4.6.1.1]
  ADCY9 (101344705): adenylate cyclase 9 [K08049; EC 4.6.1.1]
  GABARAPL1 (101346525): gamma-aminobutyric acid receptor-associated protein-like 1 [K08341]
  GABARAPL2 (101347875): gamma-aminobutyric acid receptor-associated protein-like 2 [K08341]
  GABARAP (101359453): gamma-aminobutyric acid receptor-associated protein [K08341]
  ABAT (101359178): 4-aminobutyrate aminotransferase, mitochondrial [K13524; EC 2.6.1.19, 2.6.1.22]
  SLC38A3 (101341694): sodium-coupled neutral amino acid transporter 3 [K13576]
  SLC38A2 (101346683): sodium-coupled neutral amino acid transporter 2 isoform X1 [K14207]
  SLC38A1 (101347103): sodium-coupled neutral amino acid transporter 1 [K14990]
  SLC38A5 (101350891): sodium-coupled neutral amino acid transporter 5 [K14992]
  SLC32A1 (101361059): vesicular inhibitory amino acid transporter [K15015]
  TRAK2 (101344721): trafficking kinesin-binding protein 2 [K15374]
  PLCL1 (101360414): inactive phospholipase C-like protein 1 [K15375]
  GPHN (101355504): gephyrin [K15376; EC 2.10.1.1, 2.7.7.75]
  PRKCB (101356454): classical protein kinase C beta type [K19662; EC 2.7.11.13]
  PRKCG (101351254): classical protein kinase C gamma type [K19663; EC 2.7.11.13]
  SLC12A5 (101346104): solute carrier family 12 member 5 isoform X1 [K23967]
